Transport, Outer Membrane in Bartonella alsatica IBS 382
Subsystem of EMBL GEMs Bartonella alsatica IBS 382, a genome-scale metabolic model of Bartonella alsatica IBS 382. It holds 9 reactions and 5 genes.
The model file names no subsystems; reactions are grouped by the subsystem or pathway that their identifiers have in BiGG, VMH, KEGG or MetaCyc, so a group may be only a fragment of its pathway.

- 3-Oxoadipate [extracellular space] <=> 3-Oxoadipate [periplasm]. 3OXOADPt LPAREN ex RPAREN, no gene assigned.
- Fe-enterobactin [extracellular space] + H+ [periplasm] => H+ [cytosol] + Fe-enterobactin [periplasm]. Fe-enterobactin transport via ton system (extracellular), no gene assigned.
- Guanine [extracellular space] <=> Guanine [periplasm]. Guanine transport via diffusion (extracellular to periplasm), encoded by WP_005866828.1.
- KDO(2)-lipid IV(A) [periplasm] => KDO(2)-lipid IV(A) [extracellular space]. KDO(2)-lipid IV A transport via vector (periplasm to extracellular), no gene assigned.
- Toluene [extracellular space] <=> Toluene [periplasm]. Toluene  outer membrane porin transport, encoded by WP_005866828.1.
- Novobiocin [extracellular space] <=> Novobiocin [periplasm]. Novobiocin transport via diffusion (extracellular to periplasm), spontaneous (no gene).
- H+ [periplasm] + Novobiocin [periplasm] => H+ [cytosol] + Novobiocin [extracellular space]. Novobiocin transport via TolC system, encoded by (WP_005866289.1 and WP_005866291.1 and WP_040296371.1) or (WP_005866289.1 and WP_005866736.1 and WP_040296371.1).
- Rifampin [extracellular space] <=> Rifampin [periplasm]. Rifampin transport via diffusion (extracellular to periplasm), spontaneous (no gene).
- H+ [periplasm] + Rifampin [periplasm] => H+ [cytosol] + Rifampin [extracellular space]. Rifampin transport via TolC system, encoded by (WP_005866289.1 and WP_005866291.1 and WP_040296371.1) or (WP_005866289.1 and WP_005866736.1 and WP_040296371.1).

Genes: WP_005866828.1, WP_005866289.1, WP_005866291.1, WP_040296371.1, WP_005866736.1